Organism: Mus musculus (translated from human by orthology)
Evidence: text mining, prediction, high-throughput screens or automatic expansion of pathway diagrams; not curated as such by hand

Text-mined or predicted regulation:
- E2f1 (Transcription factor E2F1) induces transcription of [this gene product] [TFactS, DoRothEA confidence D; PMID 19657746]
- Transcription factors without a cited paper, each regulates transcription of [this gene product]: Ctcf, Fos, Foxa1, Gata2, Tp53 [PAZAR, DoRothEA confidence D]; Thap11, Zbtb33 [ReMap, DoRothEA confidence D]

Target: Atg4a
Identifier: Q8C9S8
Protein name: Cysteine protease ATG4A